# Slc26a11
Organism: Rattus norvegicus (translated from human by orthology)
Evidence: text mining, prediction, high-throughput screens or automatic expansion of pathway diagrams; not curated as such by hand
Identifier: F1M067

Text-mined or predicted regulation:
Transcription factors without a cited paper, each regulates transcription of Slc26a11: A0A8I5ZMQ8, A6IHU9, Egr1, Tfap2c [PAZAR, DoRothEA confidence D]; Clock [ReMap, DoRothEA confidence D]